# Linoleic acid metabolism - Flavobacterium flavipigmentatum
KEGG pathway ffv00591
Organism: Flavobacterium flavipigmentatum (Prokaryotes > Bacteria > Bacteroidota > Flavobacterium)
Genes are placed on KEGG's reference pathway by orthology. The organism may not use every step.
Class: Metabolism > Lipid metabolism

Reactions:
* Linoleate => (6Z,9Z,12Z)-Octadecatrienoic acid. Linoleate + 2 Reduced ferredoxin + Oxygen + 2 H+ <=> (6Z,9Z,12Z)-Octadecatrienoic acid + 2 Oxidized ferredoxin + 2 H2O (R07063, EC 1.14.19.46). Catalysed by sn-1 linoleoyl-lipid 6-desaturase: LNP22_08470.

Other genes on the map:
* LNP22_08835: phospholipase
